Pectin degradation in Chryseobacterium geocarposphaerae

Class: Glycan metabolism. Proteins placed by automatic annotation (unreviewed entries).

Sub-pathway: 2-dehydro-3-deoxy-D-gluconate from pectin
Step 1 of 5: pectinesterase (EC 3.1.1.11). Genes: CLV73_3738 (A0A2M9BX60), CLV73_3744 (A0A2M9BX76)
  [(1->4)-alpha-D-galacturonosyl methyl ester](n) + n H2O = [(1->4)-alpha-D-galacturonosyl](n) + n methanol + n H(+) [RHEA:22380]
Step 4 of 5: 5-dehydro-4-deoxy-D-glucuronate isomerase (EC 5.3.1.17). Genes: kduI (CLV73_3747, A0A2M9BX73)
  5-dehydro-4-deoxy-D-glucuronate = 3-deoxy-D-glycero-2,5-hexodiulosonate [RHEA:23896]
